Coenzyme A biosynthesis in Atopostipes suicloacalis DSM 15692

Class: Cofactor biosynthesis. Proteins placed by automatic annotation (unreviewed entries).

Sub-pathway: CoA from (R)-pantothenate
Step 1 of 5: pantothenate kinase (EC 2.7.1.33). Genes: coaA (SAMN02745249_01295, A0A1M4WVP7)
  (R)-pantothenate + ATP = (R)-4'-phosphopantothenate + ADP + H(+) [RHEA:16373]
Step 3 of 5: phosphopantothenoylcysteine decarboxylase (EC 4.1.1.36); phosphopantothenate--cysteine ligase (CTP) (EC 6.3.2.5). Genes: coaBC (SAMN02745249_01020, A0A1M4VVL2)
  N-[(R)-4-phosphopantothenoyl]-L-cysteine + H(+) = (R)-4'-phosphopantetheine + CO2 [RHEA:16793]
  (R)-4'-phosphopantothenate + L-cysteine + CTP = N-[(R)-4-phosphopantothenoyl]-L-cysteine + CMP + diphosphate + H(+) [RHEA:19397]
Step 4 of 5: pantetheine-phosphate adenylyltransferase (EC 2.7.7.3). Genes: coaD (SAMN02745249_01037, A0A1M4VXC4)
  (R)-4'-phosphopantetheine + ATP + H(+) = 3'-dephospho-CoA + diphosphate [RHEA:19801]
Step 5 of 5: dephospho-CoA kinase (EC 2.7.1.24). Genes: coaE (SAMN02745249_01422, A0A1M4XD13)
  3'-dephospho-CoA + ATP = ADP + CoA + H(+) [RHEA:18245]
